Fructose and mannose metabolism - Auritidibacter ignavus
KEGG pathway aig00051
Organism: Auritidibacter ignavus (Prokaryotes > Bacteria > Actinomycetota > Auritidibacter)
Projected from a reference pathway through KEGG orthologs, so not all of it need apply to this organism.
Only part of this genome's gene assignments is listed here.
Class: Metabolism > Carbohydrate metabolism

## GDP-Man biosynthesis, Fru-6P => GDP-Man (module M01000, complete in this genome)
1) D-Fructose 6-phosphate <=> D-Mannose 6-phosphate. D-Mannose 6-phosphate <=> D-Fructose 6-phosphate (R00772, EC 5.3.1.8). Catalysed by mannose-6-phosphate isomerase: manA (QDX25_06150).
2) D-Mannose 6-phosphate <=> D-Mannose 1-phosphate (R01818, EC 5.4.2.8). Catalysed by phosphomannomutase: QDX25_05575, QDX25_07130.
3) D-Mannose 1-phosphate => GDP-mannose. GTP + D-Mannose 1-phosphate <=> Diphosphate + GDP-mannose (R00885, EC 2.7.7.13). Catalysed by mannose-1-phosphate guanylyltransferase: QDX25_06320.

## Further reactions
* D-Fructose => D-Fructose 6-phosphate. ATP + D-Fructose <=> ADP + D-Fructose 6-phosphate (R00760, EC 2.7.1.4). Catalysed by fructokinase: QDX25_08890.
* D-Fructose 6-phosphate => D-Fructose 1,6-bisphosphate. ATP + D-Fructose 6-phosphate <=> ADP + D-Fructose 1,6-bisphosphate (R00756, EC 2.7.1.11). Catalysed by ATP-dependent phosphofructokinase / diphosphate-dependent phosphofructokinase: QDX25_12190.
* D-Fructose 1,6-bisphosphate => D-Fructose 6-phosphate. D-Fructose 1,6-bisphosphate + H2O <=> D-Fructose 6-phosphate + Orthophosphate (R00762, EC 3.1.3.11). Catalysed by fructose-1,6-bisphosphatase II: glpX (QDX25_06155).
* D-Fructose 6-phosphate <=> D-Fructose 1,6-bisphosphate. Diphosphate + D-Fructose 6-phosphate <=> Orthophosphate + D-Fructose 1,6-bisphosphate (R00764, EC 2.7.1.90). Catalysed by ATP-dependent phosphofructokinase / diphosphate-dependent phosphofructokinase: QDX25_12190.
* D-Fructose 1,6-bisphosphate <=> D-Glyceraldehyde 3-phosphate. D-Fructose 1,6-bisphosphate <=> Glycerone phosphate + D-Glyceraldehyde 3-phosphate (R01068, EC 4.1.2.13). Catalysed by fructose-bisphosphate aldolase, class II: fbaA (QDX25_08110).
* D-Glyceraldehyde 3-phosphate <=> Glycerone phosphate (R01015, EC 5.3.1.1). Catalysed by triosephosphate isomerase (TIM): tpiA (QDX25_02615).
* D-Fructose 1-phosphate <=> Glycerone phosphate + D-Glyceraldehyde (R02568, EC 4.1.2.13). Catalysed by fructose-bisphosphate aldolase, class II: fbaA.
* D-Allose 6-phosphate <=> D-Allulose 6-phosphate (R09030, EC 5.3.1.6). Catalysed by ribose 5-phosphate isomerase B: QDX25_01765.
* L-Fuconate => 2-Dehydro-3-deoxy-L-fuconate. L-Fuconate <=> 2-Dehydro-3-deoxy-L-fuconate + H2O (R03688, EC 4.2.1.68). Catalysed by L-fuconate dehydratase: QDX25_10545.
* alpha-L-Fucopyranose <=> beta-L-Fucopyranose (R10764, EC 5.1.3.29). Catalysed by L-fucose mutarotase: QDX25_10560.
* beta-L-Fucopyranose => L-Fucono-1,5-lactone. beta-L-Fucopyranose + NADP+ <=> L-Fucono-1,5-lactone + NADPH + H+ (R13105, EC 1.1.1.435). Catalysed by L-fucose dehydrogenase: QDX25_10550.

## Modules complete in this genome
* GDP-Man biosynthesis, Fru-6P => GDP-Man (M01000)
